Organism: Trifolium pratense
Source: MapMan bin assignment (PLAZA 5.0)

Genes assigned to this bin (2):
- TPR.G19354
- TPR.G8487

MapMan bin: Photosynthesis > photorespiration > aminotransferase activities > serine-glyoxylate transaminase
Identifier: 1.3.3.2
Parent bin: Photosynthesis > photorespiration > aminotransferase activities
